Organism: Microbacterium enclense. Proteins placed by automatic annotation (unreviewed entries).

Member: thymidylate synthase (EC 2.1.1.45). Genes: thyA (SAMN05216418_2098, A0A1G6KTX0)
  dUMP + (6R)-5,10-methylene-5,6,7,8-tetrahydrofolate = 7,8-dihydrofolate + dTMP [RHEA:12104]

Pathway: dTTP biosynthesis (pyrimidine metabolism) in Microbacterium enclense.
